Dioxin degradation - Azospirillum sp. TSH100
KEGG pathway azs00621
Organism: Azospirillum sp. TSH100 (Prokaryotes > Bacteria > Alphaproteobacteria > Azospirillum)
The steps and any description are KEGG's general ones. This genome's genes are matched to them by orthology.
Class: Metabolism > Xenobiotics biodegradation and metabolism

Dioxins and dioxin-like compounds, including PCDDs, PCDFs and PCBs, are persistent organic pollutants (POPs) that are resistant to environmental degradation. However, POPs can be degraded by certain microorganisms with acquisition of a novel set of enzymes, such as biphenyl degradation by Paraburkholderia xenovorans LB400 involving four novel enzymes encoded in operon-like structures. DDT, another POP, and carbazol are also known to be degraded in similar pathways.

Reactions:
* 2-Hydroxy-2,4-pentadienoate => 4-Hydroxy-2-oxopentanoate. 2-Hydroxy-2,4-pentadienoate + H2O <=> 4-Hydroxy-2-oxopentanoate (R02601, EC 4.2.1.80). Catalysed by 2-keto-4-pentenoate hydratase: E6C72_29945.
* 2-Hydroxymuconate <=> gamma-Oxalocrotonate (R03966, EC 5.3.2.6). Catalysed by 4-oxalocrotonate tautomerase: E6C72_10740, E6C72_29525.

Other genes on the map:
* E6C72_28635: 2-keto-4-pentenoate hydratase
